Molybdopterin biosynthesis in Iodobacter ciconiae H11R3

Genome GCF_003952345.1 (Betaproteobacteria); 11 of 12 orthologous groups present.

- ModA, ABC-type molybdate transport system, periplasmic component (COG0725): EJO50_RS06725 (WP_206434468.1, 246 aa)
- ModB, ABC-type molybdate transport system, permease component (COG4149): EJO50_RS06730 (WP_125972655.1, 226 aa)
- ModC, ABC-type molybdate transport system, ATPase component (COG4148): EJO50_RS06735 (WP_125972657.1, 355 aa)
- MoaA, GTP 3',8-cyclase MoaA (COG2896; EC 4.1.99.22): EJO50_RS08215 (WP_125973200.1, 331 aa)
- MoaC, Molybdenum cofactor biosynthesis enzyme MoaC (COG0315; EC 4.6.1.17): EJO50_RS17500 (WP_233702274.1, 174 aa)
- MoaE, Molybdopterin synthase catalytic subunit MoaE (COG0314; EC 2.8.1.12): EJO50_RS12725 (WP_125974729.1, 154 aa)
- MoaD, Molybdopterin synthase sulfur carrier subunit MoaD (COG1977; EC 2.8.1.12): EJO50_RS12730 (WP_125974731.1, 81 aa)
- MobB, Molybdopterin-guanine dinucleotide biosynthesis adapter protein (COG1763): EJO50_RS12745 (WP_233702077.1, 165 aa)
- ThiF, Molybdopterin biosynthesis adenylyltransferase (COG0476; EC 2.7.7.80): EJO50_RS10635 (WP_125974020.1, 268 aa)
- MoeA, Molybdopterin Mo-transferase (COG0303; EC 2.10.1.1): EJO50_RS12740 (WP_233702075.1, 398 aa)
- MoaB, Molybdopterin adenylyltransferase MoaB/MogA (COG0521; EC 2.7.7.75): EJO50_RS07200 (WP_125972832.1, 192 aa)
Not found in this genome: MobA (COG0746)
